GMP biosynthesis in Psychroflexus torquis ATCC 700755

Class: Purine metabolism. Proteins placed by automatic annotation (unreviewed entries).

Sub-pathway: GMP from XMP (L-Gln route)
Step 1 of 1: GMP synthase (glutamine-hydrolyzing) (EC 6.3.5.2). Genes: guaA (P700755_003093, K4IIV1)
  XMP + L-glutamine + ATP + H2O = GMP + L-glutamate + AMP + diphosphate + 2 H(+) [RHEA:11680]
